Organism: Solanum tuberosum
Source: MapMan bin assignment (PLAZA 5.0)

Genes assigned to this bin (1):
- LOC102582645 (chromatin assembly factor 1 subunit FAS2)

MapMan bin: Chromatin organisation > histone chaperone activities > CAF1 histone chaperone complex > component CAF1b/FAS2
Identifier: 12.2.1.2
Parent bin: Chromatin organisation > histone chaperone activities > CAF1 histone chaperone complex
